One subsystem of Path2Models BMID000000141114, a genome-scale metabolic model of Cyanothece sp. (strain PCC 7424): 21 reactions and 19 genes.
The model assigns no subsystems; reactions are grouped by the KEGG pathway of their KEGG reaction, so a group may be only a fragment of its pathway. Arrows are two-way because the pipeline did not curate directions.

reaction | equation | compartment | EC | gene rule | PMID
5,10-Methylenetetrahydrofolate:dUMP C-methyltransferase | (6R)-5,10-methylenetetrahydrofolate + dUMP <-> dTMP + dihydrofolate(2-) | intracellular | 2.1.1.45 | PCC7424_0726 or MetaCyc_GJP7_732_MONOMER | -
5,6,7,8-tetrahydrofolate:NADP+ oxidoreductase | H(+) + dihydrofolate(2-) + NADPH <-> NADP(+) + (6S)-5,6,7,8-tetrahydrofolate | intracellular | 1.5.1.3 | - | -
5-methyltetrahydrofolate:NADP+ oxidoreductase | H(+) + (6R)-5,10-methylenetetrahydrofolate + NADPH <-> 5-methyltetrahydrofolate(2-) + NADP(+) | intracellular | 1.5.1.20, 1.7.99.5 | PCC7424_0350 | -
5-Methyltetrahydrofolate:L-homocysteine S-methyltransferase | L-methionine zwitterion + (6S)-5,6,7,8-tetrahydrofolate <-> homocysteine zwitterion + 5-methyltetrahydrofolate(2-) | intracellular | 2.1.1.13, 2.1.1.14 | PCC7424_3230 or MetaCyc_GJP7_3269_MONOMER | -
5-methyltetrahydrofolate:NAD+ oxidoreductase | H(+) + NADH(2-) + (6R)-5,10-methylenetetrahydrofolate <-> 5-methyltetrahydrofolate(2-) + NAD(+) | intracellular | 1.5.1.20 | PCC7424_0350 or MetaCyc_GJP7_351_MONOMER | -
5-methyltetrahydrofolate:ferredoxin oxidoreductase | 2 H(+) + 2 reduced ferredoxin + (6R)-5,10-methylenetetrahydrofolate <-> 2 oxidized ferredoxin + 5-methyltetrahydrofolate(2-) | intracellular | 1.5.7.1 | PCC7424_0350 or MetaCyc_GJP7_351_MONOMER | -
Trimethylsulfonium:tetrahydrofolate N-methyltransferase | H(+) + 5-methyltetrahydrofolate(2-) + dimethyl sulfide <-> trimethylsulfonium + (6S)-5,6,7,8-tetrahydrofolate | intracellular | 2.1.1.19 | - | -
10-Formyltetrahydrofolate:5'-phosphoribosylglycinamide formyltransferase | H(+) + N(2)-formyl-N(1)-(5-phospho-D-ribosyl)glycinamide(2-) + (6S)-5,6,7,8-tetrahydrofolate <-> 10-formyltetrahydrofolate(2-) + N(1)-(5-phospho-D-ribosyl)glycinamide(1-) | intracellular | 2.1.2.2 | PCC7424_0478 or PCC7424_3609 or MetaCyc_GJP7_479_MONOMER | -
10-Formyltetrahydrofolate:5'-phosphoribosyl-5-amino-4-imidazolecarboxamide formyltransferase | 10-formyltetrahydrofolate(2-) + 5-amino-1-(5-phospho-D-ribosyl)imidazole-4-carboxamide(2-) <-> 5-formamido-1-(5-phospho-D-ribosyl)imidazole-4-carboxamide(2-) + (6S)-5,6,7,8-tetrahydrofolate | intracellular | 2.1.2.3 | PCC7424_3609 or PCC7424_0478 or MetaCyc_GJP7_3653_MONOMER | -
5,10-Methylenetetrahydrofolate:glycine hydroxymethyltransferase | (6R)-5,10-methylenetetrahydrofolate + H2O + glycine <-> L-serine + (6S)-5,6,7,8-tetrahydrofolate | intracellular | 2.1.2.1 | PCC7424_4802 or PCC7424_1647 or MetaCyc_GJP7_4855_MONOMER | -
S-aminomethyldihydrolipoylprotein:(6S)-tetrahydrofolate aminomethyltransferase (ammonia-forming) | NH4(+) + dihydrolipoylprotein + (6R)-5,10-methylenetetrahydrofolate <-> (6S)-5,6,7,8-tetrahydrofolate + S(8)-aminomethyldihydrolipoylprotein | intracellular | 2.1.2.10 | PCC7424_1647 or PCC7424_4802 | -
10-Formyltetrahydrofolate amidohydrolase | H2O + 10-formyltetrahydrofolate(2-) <-> H(+) + formate + (6S)-5,6,7,8-tetrahydrofolate | intracellular | 3.5.1.10 | PCC7424_0012 or MetaCyc_GJP7_12_MONOMER | -
Formate:tetrahydrofolate ligase (ADP-forming) | ATP + formate + (6S)-5,6,7,8-tetrahydrofolate <-> 10-formyltetrahydrofolate(2-) + ADP + phosphate | intracellular | 3.5.4.9, 6.3.4.3 | PCC7424_0478 or PCC7424_3609 or MetaCyc_GJP7_610_MONOMER | -
5,10-Methenyltetrahydrofolate 5-hydrolase (decyclizing) | H2O + (6R)-5,10-methenyltetrahydrofolate <-> H(+) + 10-formyltetrahydrofolate(2-) | intracellular | 3.5.4.9, 6.3.4.3 | PCC7424_0607 or MetaCyc_GJP7_610_MONOMER | -
10-Formyltetrahydrofolate:L-methionyl-tRNA N-formyltransferase | (6S)-5,6,7,8-tetrahydrofolate + N-formylmethionyl-tRNA(fMet) <-> 10-formyltetrahydrofolate(2-) + Met-tRNA(Met) | intracellular | 2.1.2.9 | PCC7424_0883 | -
R04326 | H2O + N(1)-(5-phospho-D-ribosyl)glycinamide(1-) + (6R)-5,10-methenyltetrahydrofolate <-> 2 H(+) + N(2)-formyl-N(1)-(5-phospho-D-ribosyl)glycinamide(2-) + (6S)-5,6,7,8-tetrahydrofolate | intracellular | 2.1.2.2 | PCC7424_0478 | -
5,10-Methylenetetrahydrofolate:D-alanine 2-hydroxymethyltransferase | D-alanine zwitterion + (6R)-5,10-methylenetetrahydrofolate + H2O <-> 2-methylserine zwitterion + (6S)-5,6,7,8-tetrahydrofolate | intracellular | 2.1.2.7 | PCC7424_1647 or PCC7424_4802 | -
5,10-methylenetetrahydrofolate:NAD+ oxidoreductase | (6R)-5,10-methylenetetrahydrofolate + NAD(+) <-> NADH(2-) + (6R)-5,10-methenyltetrahydrofolate | intracellular | 1.5.1.15, 1.5.1.5 | PCC7424_0607 or MetaCyc_GJP7_610_MONOMER | -
5,10-methylenetetrahydrofolate:NADP+ oxidoreductase | (6R)-5,10-methylenetetrahydrofolate + NADP(+) <-> (6R)-5,10-methenyltetrahydrofolate + NADPH | intracellular | 1.5.1.5 | PCC7424_0607 or MetaCyc_GJP7_610_MONOMER | -
5-Formyltetrahydrofolate cyclo-ligase (ADP-forming) | H(+) + ATP + 5-Formyltetrahydrofolate <-> H(+) + (6R)-5,10-methenyltetrahydrofolate + ADP + phosphate | intracellular | 6.3.3.2 | PCC7424_4701 | -
S-Aminomethyldihydrolipoylprotein:(6S)-tetrahydrofolate aminomethyltransferase (ammonia-forming) | H2O + (6R)-5,10-methenyltetrahydrofolate <-> H(+) + 5-Formyltetrahydrofolate | intracellular | 2.1.2.10 | PCC7424_1647 | -

Genes: PCC7424_0478, PCC7424_3609, MetaCyc_GJP7_479_MONOMER, MetaCyc_GJP7_3653_MONOMER, PCC7424_0726, MetaCyc_GJP7_732_MONOMER, PCC7424_4802, PCC7424_1647, MetaCyc_GJP7_4855_MONOMER, PCC7424_3230, MetaCyc_GJP7_3269_MONOMER, PCC7424_0012, MetaCyc_GJP7_12_MONOMER, PCC7424_0350, MetaCyc_GJP7_351_MONOMER, PCC7424_0607, MetaCyc_GJP7_610_MONOMER, PCC7424_4701, PCC7424_0883

Subsystem: One carbon pool by folate